methylaspartate cycle in Chlorella ohadii
Subsystem of Chlorella Ohadii GEM (fayazsoleymani/c_ohadii_GEM), a genome-scale metabolic model of Chlorella ohadii. It holds 12 reactions and 22 genes.
The model file names no subsystems; reactions are grouped by the subsystem or pathway that their identifiers have in BiGG, VMH, KEGG or MetaCyc, so a group may be only a fragment of its pathway.

- H2O [chloroplast] + NAD+ [chloroplast] + L-glutamate [chloroplast] + 3.18201e-06 prot_KAI7842087.1 [0] → H+ [chloroplast] + NADH [chloroplast] + ammonium [chloroplast] + 2-oxoglutarate [chloroplast]. glutamate dehydrogenase (NAD-dependent);NAD-dependent glutamate dehydrogenase (EC 1.4.1.2), encoded by KAI7842958.1.
- (S)-malate [cytoplasm] + NAD+ [cytoplasm] → pmet_MALATE-DEH-RXN [0]. malate dehydrogenase;malate dehydrogenase (NAD-linked);malate dehydrogenase (NAD)_cytoplasm (EC 1.1.1.37), encoded by KAI7836927.1 or (KAI7836254.1 and KAI7845353.1) or KAI7845195.1.
- D-threo-isocitrate → cis-aconitate + H2O in the mitochondrion. D-threo-isocitrate hydro-lyase (cis-aconitate-forming);aconitate hydratase;aconitase, encoded by KAI7840319.1.
- cis-aconitate + H2O → citrate in the mitochondrion. citrate dehydratase;aconitase;aconitate hydratase;citrate hydro-lyase;citrate hydro-lyase (cis-aconitate-forming);Cytoplasmic aconitate hydratase, encoded by KAI7840319.1.
- 2-oxoglutarate + CO2 + NADPH → NADP+ + D-threo-isocitrate in the cytoplasm. NADP+-dependent isocitrate dehydrogenase;NADP-dependent isocitrate dehydrogenase (EC 1.1.1.42), encoded by KAI7835418.1.
- METHYL-MALONYL-COA [mitochondrion] + 1.4296e-05 prot_KAI7844455.1 [0] → (S)-methylmalonyl-CoA [mitochondrion]. methylmalonyl-CoA epimerase;DL-methylmalonyl-CoA racemase;methylmalonyl CoA epimerase (EC 5.1.99.1), encoded by KAI7838542.1. Closed in the default model.
- oxaloacetate [mitochondrion] + H2O [mitochondrion] + acetyl-CoA [mitochondrion] → pmet_CITSYN-RXN [0]. citrate synthase (EC 2.3.3.3, 2.3.3.16, 2.3.3.1), encoded by KAI7838692.1 or KAI7839387.1 or KAI7838041.1 or KAI7838691.1 or KAI7837259.1 or KAI7838690.1. Closed in the default model.
- METHYL-MALONYL-COA [mitochondrion] + 5.14288e-05 prot_KAI7842723.1 [0] → succinyl-CoA [mitochondrion]. methylmalonyl-CoA mutase (EC 5.4.99.2), encoded by KAI7837599.1. Closed in the default model.
- ADP + phosphate + succinyl-CoA → ATP + coenzyme A + succinate in the mitochondrion. succinyl-CoA synthetase;succinyl-CoA ligase;succinate-CoA ligase;succinyl-CoA synthetase (ADP-forming);Succinyl-CoA ligase (EC 6.2.1.5), encoded by KAI7836378.1 and KAI7836379.1 and KAI7839672.1.
- succinate + ETR-Quinones → fumarate + ETR-Quinols in the mitochondrion. succinate dehydrogenase (quinone) (EC 1.3.5.1), encoded by KAI7835908.1.
- H2O + fumarate → (S)-malate in the mitochondrion. fumarase;fumarase B;fumarate hydratase;fumarase C;fumarase A (EC 4.2.1.2), encoded by KAI7836418.1.
- ATP [mitochondrion] + hydrogencarbonate [mitochondrion] + propanoyl-CoA [mitochondrion] → pmet_PROPIONYL-COA-CARBOXY-RXN [0]. propionyl CoA carboxylase;propionyl-CoA carboxylase_mitochondrion (EC 6.4.1.3), encoded by KAI7841351.1 and KAI7845174.1. Closed in the default model.

Genes: KAI7842958.1, KAI7835908.1, KAI7836927.1, KAI7836254.1, KAI7845353.1, KAI7845195.1, KAI7840319.1, KAI7836418.1, KAI7836378.1, KAI7836379.1, KAI7839672.1, KAI7835418.1, KAI7838542.1, KAI7838692.1, KAI7839387.1, KAI7838041.1, KAI7838691.1, KAI7837259.1, KAI7838690.1, KAI7837599.1, KAI7841351.1, KAI7845174.1